# Circadian rhythm - fly - Sinocyclocheilus anshuiensis
KEGG pathway sanh04711
Organism: Sinocyclocheilus anshuiensis (Eukaryotes > Animals > Fishes > Cypriniformes)
Genes are placed on KEGG's reference pathway by orthology. The organism may not use every step.
Class: Organismal Systems > Environmental adaptation

Circadian rhythm is an internal biological clock, which enables to sustain an approximately 24-hour rhythm in the absence of environmental cues. In the fruit fly Drosophila melanogaster, seven genes that contribute to the central clock function are known: period (per), timeless (tim), Clock (Clk), cycle (cyc), vrille (vri), double-time (dbt), and shaggy (sgg). The core of the circadian clock consists of molecular feedback loops where per and tim gene products (PER and TIM proteins) eventually turn off their own transcription. The CLK/CYC heterodimer activates transcription of per and tim genes, while the PER and TIM repressor proteins accumulate in the cytoplasm. After nuclear entry of PER and TIM, transcription is inhibited by direct binding of the PER/TIM heterodimer to the CLK/CYC heterodimer. This shutoff lasts until the PER and TIM proteins are degraded allowing a new round of transcription to occur.

## Interactions and regulation (reference wiring, genes placed by orthology)
csnk1e/107692070 [CSNK1E] phosphorylates per2/107655301 [PER2].
per2/107655301 [PER2] activates the complex of csnk1e/107692070 [CSNK1E] + per2/107655301 [PER2].
The complex of csnk1e/107692070 [CSNK1E] + per2/107655301 [PER2] changes state to the complex of csnk1e/107692070 [CSNK1E] + per2/107655301 [PER2].
The complex of csnk1e/107692070 [CSNK1E] + per2/107655301 [PER2] changes state to the complex of csnk1e/107692070 [CSNK1E] + per2/107655301 [PER2].
The complex of csnk1e/107692070 [CSNK1E] + per2/107655301 [PER2] inhibits clockb group (clockb, 107656111 [CLOCK], 107683961 [CLOCK], 107701480 [CLOCK]).
clockb group induces expression of per2/107655301 [PER2].
The complex of lsm12b + 107660850 [ATXN2] group (107660850 [ATXN2], 107676658 [ATXN2], 107680995 [ATXN2], 107689071 [ATXN2]) indirectly activates per2/107655301 [PER2].

## Genes
107656111: circadian locomoter output cycles protein kaput-like isoform X1 [K02223; EC 2.3.1.48]
107683961: circadian locomoter output cycles protein kaput-like isoform X1 [K02223; EC 2.3.1.48]
107701480: circadian locomoter output cycles protein kaput-like [K02223; EC 2.3.1.48]
clockb (107702364): circadian locomoter output cycles protein kaput-like isoform X1 [K02223; EC 2.3.1.48]
107655301: LOW QUALITY PROTEIN: period circadian protein homolog 2-like [K02633]
per2 (107698490): period circadian protein homolog 2-like isoform X1 [K02633]
gsk3ba (107661292): glycogen synthase kinase-3 beta isoform X1 [K03083; EC 2.7.11.26]
107675878: glycogen synthase kinase-3 beta-like isoform X1 [K03083; EC 2.7.11.26]
107684292: glycogen synthase kinase-3 beta-like [K03083; EC 2.7.11.26]
107703010: glycogen synthase kinase-3 beta-like [K03083; EC 2.7.11.26]
csnk1e (107690058): casein kinase I-like isoform X1 [K08960; EC 2.7.11.1]
107692070: casein kinase I-like [K08960; EC 2.7.11.1]
107660850: ataxin-2-like protein isoform X1 [K23625]
107676658: ataxin-2-like isoform X1 [K23625]
107680995: ataxin-2-like isoform X1 [K23625]
107689071: ataxin-2-like protein isoform X1 [K23625]
lsm12b (107693683): protein LSM12 homolog A [K23643]
